Organism: Staphylococcus shinii. Proteins placed by automatic annotation (unreviewed entries).

Sub-pathway: glutaryl-CoA from L-lysine
Step 6 of 6: dihydrolipoyllysine-residue succinyltransferase (EC 2.3.1.61). Genes: sucB (BU112_13075, A0A418IC90)
  N(6)-[(R)-dihydrolipoyl]-L-lysyl-[protein] + succinyl-CoA = N(6)-[(R)-S(8)-succinyldihydrolipoyl]-L-lysyl-[protein] + CoA [RHEA:15213]

Pathway: L-lysine degradation via saccharopine pathway (amino-acid degradation) in Staphylococcus shinii.
